Pathway: Protein processing in endoplasmic reticulum - Neomoorella carbonis
KEGG pathway ncj04141
Organism: Neomoorella carbonis (Prokaryotes > Bacteria > Clostridia > Neomoorella)
Genes are placed on KEGG's reference pathway by orthology. The organism may not use every step.
Only part of this genome's gene assignments is listed here.
Class: Genetic Information Processing > Folding, sorting and degradation

Genes
- ftsH_4 (MCACP_18220): transitional endoplasmic reticulum ATPase [K13525]
- MCACP_28100: hypothetical protein [K13993]
